Organism: Rivihabitans pingtungensis. Proteins placed by automatic annotation (unreviewed entries).

Sub-pathway: (R)-pantoate from 3-methyl-2-oxobutanoate
Step 1 of 2: 3-methyl-2-oxobutanoate hydroxymethyltransferase (EC 2.1.2.11). Genes: panB (DFR34_11458, A0A318KKI6)
  (6R)-5,10-methylene-5,6,7,8-tetrahydrofolate + 3-methyl-2-oxobutanoate + H2O = 2-dehydropantoate + (6S)-5,6,7,8-tetrahydrofolate [RHEA:11824]

Sub-pathway: beta-alanine from L-aspartate
Step 1 of 1: aspartate 1-decarboxylase (EC 4.1.1.11). Genes: panD (DFR34_11460, A0A318KNC7)
  L-aspartate + H(+) = beta-alanine + CO2 [RHEA:19497]

Sub-pathway: (R)-pantothenate from (R)-pantoate and beta-alanine
Step 1 of 1: pantoate--beta-alanine ligase (AMP-forming) (EC 6.3.2.1). Genes: panC (DFR34_11459, A0A318KJD6)
  (R)-pantoate + beta-alanine + ATP = (R)-pantothenate + AMP + diphosphate + H(+) [RHEA:10912]

Pathway: (R)-pantothenate biosynthesis (cofactor biosynthesis) in Rivihabitans pingtungensis.
